Protein lipoylation via exogenous pathway in Vagococcus fluvialis bH819

Class: Protein modification. Proteins placed by automatic annotation (unreviewed entries).

Sub-pathway: protein N(6)-(lipoyl)lysine from lipoate
Step 1 of 2: lipoate--protein ligase (EC 6.3.1.20). Genes: FM121_08470 (A0A1X6WPB9), FM121_08360 (A0A1X6WR04)
  L-lysyl-[lipoyl-carrier protein] + (R)-lipoate + ATP = N(6)-[(R)-lipoyl]-L-lysyl-[lipoyl-carrier protein] + AMP + diphosphate + H(+) [RHEA:49288]
